Organism: Pseudozobellia thermophila. Proteins placed by automatic annotation (unreviewed entries).

Sub-pathway: chorismate from D-erythrose 4-phosphate and phosphoenolpyruvate
Step 3 of 7: 3-dehydroquinate dehydratase (EC 4.2.1.10). Genes: aroQ (SAMN04488513_11017, A0A1M6MJF8)
  3-dehydroquinate = 3-dehydroshikimate + H2O [RHEA:21096]
Step 5 of 7: shikimate kinase (EC 2.7.1.71). Genes: aroK (SAMN04488513_103365, A0A1M6I7X1)
  shikimate + ATP = 3-phosphoshikimate + ADP + H(+) [RHEA:13121]
Step 6 of 7: 3-phosphoshikimate 1-carboxyvinyltransferase (EC 2.5.1.19). Genes: aroA (SAMN04488513_10554, A0A1M6JJN3)
  3-phosphoshikimate + phosphoenolpyruvate = 5-O-(1-carboxyvinyl)-3-phosphoshikimate + phosphate [RHEA:21256]
Step 7 of 7: chorismate synthase (EC 4.2.3.5). Genes: aroC (SAMN04488513_11282, A0A1M6N9A6)
  5-O-(1-carboxyvinyl)-3-phosphoshikimate = chorismate + phosphate [RHEA:21020]

Pathway: chorismate biosynthesis (metabolic intermediate biosynthesis) in Pseudozobellia thermophila.
